FoF1-type ATP synthase in Nitrogeniibacter mangrovi M9-3-2

Genome GCF_010983895.1 (Betaproteobacteria); 9 of 12 orthologous groups present.

- AtpA, FoF1-type ATP synthase, alpha subunit (COG0056; EC 7.1.2.2): G3580_RS01125 (WP_173763517.1, 512 aa), G3580_RS15130 (WP_173766883.1, 481 aa)
- AtpD, FoF1-type ATP synthase, beta subunit (COG0055; EC 7.1.2.2): G3580_RS01135 (WP_173763519.1, 466 aa), G3580_RS15100 (WP_173766872.1, 462 aa)
- AtpG, FoF1-type ATP synthase, gamma subunit (COG0224; EC 7.1.2.2): G3580_RS01130 (WP_173763518.1, 289 aa)
- AtpH, FoF1-type ATP synthase, delta subunit (COG0712; EC 7.1.2.2): G3580_RS01120 (WP_173763516.1, 177 aa)
- AtpC, FoF1-type ATP synthase, epsilon subunit (COG0355; EC 7.1.2.2): G3580_RS01140 (WP_173763520.1, 140 aa), G3580_RS15105 (WP_173766874.1, 131 aa)
- AtpB, FoF1-type ATP synthase, membrane subunit a (COG0356; EC 7.1.2.2): G3580_RS01105 (WP_173763514.1, 288 aa), G3580_RS15115 (WP_173766878.1, 231 aa)
- AtpF, FoF1-type ATP synthase, membrane subunit b or b' (COG0711; EC 7.1.2.2): G3580_RS01115 (WP_173763515.1, 156 aa), G3580_RS15125 (WP_173766882.1, 249 aa)
- AtpE, FoF1-type ATP synthase, membrane subunit c/Archaeal/vacuolar-type H+-ATPase, subunit K (COG0636; EC 7.1.2.2): G3580_RS15120 (WP_173766880.1, 88 aa)
- AtpI, FoF1-type ATP synthase accessory protein AtpI (COG3312; EC 7.1.2.2): G3580_RS01100 (WP_173763513.1, 113 aa)
Not found in this genome: AtpZ (COG5336), Atp1 (COG5756), AtpR (COG5757)
